Organism: Acetobacter pomorum. Proteins placed by automatic annotation (unreviewed entries).

Member: triose-phosphate isomerase (EC 5.3.1.1). Genes: tpiA (CSR02_09130, A0A2G4RBF0)
  D-glyceraldehyde 3-phosphate = dihydroxyacetone phosphate [RHEA:18585]

Pathway: gluconeogenesis (carbohydrate biosynthesis) in Acetobacter pomorum.
